Lacticaseibacillus rhamnosus WHH1155
====================================

Carbohydrate-active enzymes of this genome, by CAZy family (locus or protein name [GenBank protein]).
Taxonomy ID: 47715
Lineage: cellular organisms; Bacteria; Bacillati; Bacillota; Bacilli; Lactobacillales; Lactobacillaceae; Lacticaseibacillus
Glycoside Hydrolases (GH) in 50 proteins; GlycosylTransferases (GT) in 42 proteins; Polysaccharide Lyases (PL) in 2 proteins; Carbohydrate Esterases (CE) in 3 proteins; Carbohydrate-Binding Modules (CBM) in 7 proteins

GH1 (7): G3T12_14425 (LacG) [XII67174.1]; G3T12_01420 (LacG) [XII64718.1]; G3T12_12800 [XII66752.1]; G3T12_10130 [XII66276.1]; G3T12_01935 [XII64812.1]; G3T12_00700 [XII64586.1]; G3T12_02345 [XII64889.1]
GH2 (3): G3T12_02040 (EbgA) [XII64831.1]; G3T12_14120 [XII67131.1]; G3T12_00205 (UidA) [XII64494.1]
GH3 (2): G3T12_14260 [XII67161.1]; G3T12_02955 [XII64998.1]
GH4 (1): G3T12_13025 [XII67111.1]
GH13 (4): G3T12_02595 (TreC) [XII67004.1]; G3T12_12905 [XII66769.1]; G3T12_09735 [XII66200.1]; G3T12_09375 [XII66136.1]
GH23 (1): G3T12_11470 [XII66521.1]
GH25 (3): G3T12_04715 [XII65286.1]; G3T12_02100 [XII64843.1]; G3T12_09240 [XII66111.1]
GH25+CBM50+CBM50 (1): G3T12_05230 [XII65378.1]
GH29 (3): G3T12_13230 [XII66828.1]; G3T12_08590 [XII65999.1]; G3T12_12725 [XII66737.1]
GH30 (1): G3T12_00240 [XII64501.1]
GH31+CBM32 (1): G3T12_13330 [XII66847.1]
GH32 (1): G3T12_09745 [XII66202.1]
GH35 (1): G3T12_01470 [XII64727.1]
GH36 (3): G3T12_12995 [XII66786.1]; G3T12_09620 [XII66179.1]; G3T12_04550 [XII65256.1]
GH38 (1): G3T12_12815 [XII66755.1]
GH59 (2): G3T12_00210 [XII64495.1]; G3T12_00260 [XII64504.1]
GH65 (1): G3T12_04285 [XII65206.1]
GH73 (1): G3T12_04915 [XII65320.1]
GH78 (1): G3T12_11310 [XII66493.1]
GH88 (1): G3T12_12950 [XII66777.1]
GH125 (1): G3T12_12810 [XII66754.1]
GH126 (1): G3T12_09870 [XII66225.1]
GH136 (1): G3T12_12910 [XII66770.1]
GH170 (3): G3T12_13615 [XII66897.1]; G3T12_09605 [XII66176.1]; G3T12_00535 [XII64555.1]
GHnc (3): G3T12_02060 [XII64835.1]; G3T12_00190 [XII64491.1]; G3T12_13725 [XII66919.1]
GT1 (1): G3T12_09490 (fragment) [XII66155.1]
GT2 (13): G3T12_01275 [XII64693.1]; G3T12_11580 [XII66537.1]; G3T12_04885 [XII65315.1]; G3T12_11590 [XII66539.1]; G3T12_02995 [XII65005.1]; G3T12_04820 [XII65303.1]; G3T12_02770 [XII64965.1]; G3T12_11595 [XII66540.1]; G3T12_14410 (fragment) [XII67194.1]; G3T12_09220 [XII66108.1]; G3T12_09255 [XII66114.1]; G3T12_09855 [XII66222.1]; G3T12_09280 [XII66119.1]
GT4 (12): G3T12_09215 [XII66107.1]; G3T12_01500 [XII64733.1]; G3T12_11600 [XII66541.1]; G3T12_10590 [XII66362.1]; G3T12_03725 [XII65115.1]; G3T12_03720 [XII65114.1]; G3T12_13835 [XII66939.1]; G3T12_10595 [XII66363.1]; G3T12_09480 [XII66154.1]; G3T12_11585 [XII66538.1]; G3T12_01495 [XII64732.1]; G3T12_05250 [XII65382.1]
GT5 (1): G3T12_09385 (GlgA) [XII66137.1]
GT8 (3): G3T12_04540 [XII65254.1]; G3T12_04835 [XII65306.1]; G3T12_04535 [XII65253.1]
GT28 (1): G3T12_05945 (MurG) [XII65508.1]
GT32 (1): G3T12_09275 [XII66118.1]
GT35 (1): G3T12_09380 [XII67074.1]
GT51 (3): G3T12_06920 [XII65692.1]; G3T12_08155 [XII65923.1]; G3T12_03480 [XII65096.1]
GT101 (1): G3T12_09470 [XII66152.1]
GT113 (1): G3T12_09465 [XII66151.1]
GT119 (2): G3T12_06155 [XII65547.1]; G3T12_05475 [XII65422.1]
GT122 (1): G3T12_09195 [XII66103.1]
GT125 (1): G3T12_09460 [XII66150.1]
PL8 (1): G3T12_12990 [XII66785.1]
PL12 (1): G3T12_12920 [XII66771.1]
CE4 (1): G3T12_09185 [XII66101.1]
CE9 (2): G3T12_08530 (NagA) [XII65989.1]; G3T12_01465 (NagA) [XII64726.1]
CBM34+GH13 (1): G3T12_04280 [XII67024.1]
CBM48+GH13 (1): G3T12_09400 (GlgB) [XII66140.1]
CBM50 (3): G3T12_09060 [XII66078.1]; G3T12_09030 [XII66072.1]; G3T12_06430 [XII65601.1]